Organism: Lupinus albus
Source: MapMan bin assignment (PLAZA 5.0)

Subgroup 1 (1):
Lalb_Chr08g0230331

Subgroup 2 (2):
Lalb_Chr08g0243651, Lalb_Chr14g0362131

Subgroup 3 (1):
Lalb_Chr13g0296311

Subgroup 4 (2):
Lalb_Chr08g0231031 Lalb_Chr12g0203871

Subgroup 5 (11):
Lalb_Chr02g0149551, Lalb_Chr25g0287901, Lalb_Chr03g0028521, Lalb_Chr01g0017791, Lalb_Chr06g0168601, Lalb_Chr22g0357871, Lalb_Chr20g0111281, Lalb_Chr21g0311541, Lalb_Chr19g0136151, Lalb_Chr01g0005811, Lalb_Chr21g0311551

Subgroup 6 (2):
Lalb_Chr04g0263081, Lalb_Chr25g0280531

Subgroup 7 (5):
Lalb_Chr10g0105751, Lalb_Chr21g0312731, Lalb_Chr17g0347371, Lalb_Chr02g0150851, Lalb_Chr04g0249851

Subgroup 8 (10):
Lalb_Chr01g0016091 Lalb_Chr04g0252901 Lalb_Chr05g0216451 Lalb_Chr08g0242461 Lalb_Chr10g0102701 Lalb_Chr14g0375421 Lalb_Chr17g0344471 Lalb_Chr22g0349661 Lalb_Chr24g0393741 Lalb_Chr25g0285431

Subgroup 9 (2):
Lalb_Chr13g0301411, Lalb_Chr24g0401911

Subgroup 10 (2):
Lalb_Chr12g0198671 Lalb_Chr13g0300881

Subgroup 11 (2):
Lalb_Chr01g0000601, Lalb_Chr19g0140171

MapMan bin: Protein homeostasis > ubiquitin-proteasome system > ubiquitin-fold protein deconjugation > ubiquitin deconjugation > UBP deubiquitinase activities
Identifier: 19.2.3.1.1
Parent bin: Protein homeostasis > ubiquitin-proteasome system > ubiquitin-fold protein deconjugation > ubiquitin deconjugation
Child terms with annotated genes: Protein homeostasis > ubiquitin-proteasome system > ubiquitin-fold protein deconjugation > ubiquitin deconjugation > UBP deubiquitinase activities > deubiquitinase (UBP1-2) (1); Protein homeostasis > ubiquitin-proteasome system > ubiquitin-fold protein deconjugation > ubiquitin deconjugation > UBP deubiquitinase activities > deubiquitinase (UBP26) (2); Protein homeostasis > ubiquitin-proteasome system > ubiquitin-fold protein deconjugation > ubiquitin deconjugation > UBP deubiquitinase activities > deubiquitinase (UBP27) (1); Protein homeostasis > ubiquitin-proteasome system > ubiquitin-fold protein deconjugation > ubiquitin deconjugation > UBP deubiquitinase activities > deubiquitinase (UBP3-4) (2); Protein homeostasis > ubiquitin-proteasome system > ubiquitin-fold protein deconjugation > ubiquitin deconjugation > UBP deubiquitinase activities > deubiquitinase (UBP5/8-11) (11); Protein homeostasis > ubiquitin-proteasome system > ubiquitin-fold protein deconjugation > ubiquitin deconjugation > UBP deubiquitinase activities > deubiquitinase (UBP6-7) (2); Protein homeostasis > ubiquitin-proteasome system > ubiquitin-fold protein deconjugation > ubiquitin deconjugation > UBP deubiquitinase activities > deubiquitinase (UBP12-13) (5); Protein homeostasis > ubiquitin-proteasome system > ubiquitin-fold protein deconjugation > ubiquitin deconjugation > UBP deubiquitinase activities > deubiquitinase (UBP15-21) (10); Protein homeostasis > ubiquitin-proteasome system > ubiquitin-fold protein deconjugation > ubiquitin deconjugation > UBP deubiquitinase activities > deubiquitinase (UBP22) (2); Protein homeostasis > ubiquitin-proteasome system > ubiquitin-fold protein deconjugation > ubiquitin deconjugation > UBP deubiquitinase activities > deubiquitinase (UBP23) (2); Protein homeostasis > ubiquitin-proteasome system > ubiquitin-fold protein deconjugation > ubiquitin deconjugation > UBP deubiquitinase activities > deubiquitinase (UBP24) (2)
